GMP biosynthesis in Mycolicibacterium obuense

Class: Purine metabolism. Proteins placed by automatic annotation (unreviewed entries).

Sub-pathway: GMP from XMP (L-Gln route)
Step 1 of 1: GMP synthase (glutamine-hydrolyzing) (EC 6.3.5.2). Genes: guaA (WN67_03800, A0A0M2K376)
  XMP + L-glutamine + ATP + H2O = GMP + L-glutamate + AMP + diphosphate + 2 H(+) [RHEA:11680]
